Chorismate biosynthesis in Rheinheimera mesophila

Class: Metabolic intermediate biosynthesis. Proteins placed by automatic annotation (unreviewed entries).

Sub-pathway: chorismate from D-erythrose 4-phosphate and phosphoenolpyruvate
Step 1 of 7: 3-deoxy-7-phosphoheptulonate synthase (EC 2.5.1.54). Genes: EIK76_05885 (A0A3P3QT82)
  D-erythrose 4-phosphate + phosphoenolpyruvate + H2O = 7-phospho-2-dehydro-3-deoxy-D-arabino-heptonate + phosphate [RHEA:14717]
Step 2 of 7: 3-dehydroquinate synthase (EC 4.2.3.4). Genes: aroB (EIK76_09225, A0A3P3QIU5)
  7-phospho-2-dehydro-3-deoxy-D-arabino-heptonate = 3-dehydroquinate + phosphate [RHEA:21968]
Step 3 of 7: 3-dehydroquinate dehydratase (EC 4.2.1.10). Genes: aroQ (EIK76_06885, A0A3P3QR75)
  3-dehydroquinate = 3-dehydroshikimate + H2O [RHEA:21096]
Step 4 of 7: shikimate dehydrogenase (NADP(+)) (EC 1.1.1.25). Genes: aroE (EIK76_12995, A0A3P3QIZ9)
  shikimate + NADP(+) = 3-dehydroshikimate + NADPH + H(+) [RHEA:17737]
Step 5 of 7: shikimate kinase (EC 2.7.1.71). Genes: aroK (EIK76_09230, A0A3P3QKU1)
  shikimate + ATP = 3-phosphoshikimate + ADP + H(+) [RHEA:13121]
Step 6 of 7: 3-phosphoshikimate 1-carboxyvinyltransferase (EC 2.5.1.19). Genes: aroA (EIK76_01375, A0A3P3QNG6)
  3-phosphoshikimate + phosphoenolpyruvate = 5-O-(1-carboxyvinyl)-3-phosphoshikimate + phosphate [RHEA:21256]
Step 7 of 7: chorismate synthase (EC 4.2.3.5). Genes: aroC (EIK76_15675, A0A3P3QCZ9)
  5-O-(1-carboxyvinyl)-3-phosphoshikimate = chorismate + phosphate [RHEA:21020]
